Pyridoxal 5'-phosphate salvage in Sulfitobacter mediterraneus

Class: Cofactor metabolism. Proteins placed by automatic annotation (unreviewed entries).

Sub-pathway: pyridoxal 5'-phosphate from pyridoxine 5'-phosphate
Step 1 of 1: pyridoxal 5'-phosphate synthase (EC 1.4.3.5). Genes: pdxH (PM02_00910, A0A061SSX3)
  pyridoxine 5'-phosphate + O2 = pyridoxal 5'-phosphate + H2O2 [RHEA:15149]
  pyridoxamine 5'-phosphate + O2 + H2O = pyridoxal 5'-phosphate + H2O2 + NH4(+) [RHEA:15817]
